Organism: Maricaulis maris MCS10, genome GCF_000014745.1 (Alphaproteobacteria); 9 of 11 orthologous groups of one pathway present.

- PrsA, Phosphoribosylpyrophosphate synthetase (COG0462; EC 2.7.6.1): MMAR10_RS00990 (WP_011642133.1, 305 aa), MMAR10_RS03940 (WP_011642699.1, 310 aa)
  D-ribose 5-phosphate + ATP = 5-phospho-alpha-D-ribose 1-diphosphate + AMP + H(+)
- HisG, ATP phosphoribosyltransferase (COG0040; EC 2.4.2.17): MMAR10_RS08380 (WP_011643554.1, 294 aa)
  1-(5-phospho-beta-D-ribosyl)-ATP + diphosphate = 5-phospho-alpha-D-ribose 1-diphosphate + ATP
- HisI2, Phosphoribosyl-ATP pyrophosphohydrolase (COG0140; EC 3.6.1.31): MMAR10_RS08355 (WP_011643549.1, 208 aa)
  1-(5-phospho-beta-D-ribosyl)-ATP + H2O = 1-(5-phospho-beta-D-ribosyl)-5'-AMP + diphosphate + H(+)
- HisI1, Phosphoribosyl-AMP cyclohydrolase (COG0139; EC 3.5.4.19): MMAR10_RS08355 (WP_011643549.1, 208 aa)
  1-(5-phospho-beta-D-ribosyl)-5'-AMP + H2O = 1-(5-phospho-beta-D-ribosyl)-5-[(5-phospho-beta-D-ribosylamino)methylideneamino]imidazole-4-carboxamide
- HisA, Phosphoribosylformimino-5-aminoimidazole carboxamide ribonucleotide (ProFAR) isomerase (COG0106; EC 5.3.1.16): MMAR10_RS08365 (WP_011643551.1, 244 aa)
  1-(5-phospho-beta-D-ribosyl)-5-[(5-phospho-beta-D-ribosylamino)methylideneamino]imidazole-4-carboxamide = 5-[(5-phospho-1-deoxy-D-ribulos-1-ylimino)methylamino]-1-(5-phospho-beta-D-ribosyl)imidazole-4-carboxamide
- HisF, Imidazole glycerol-phosphate, synthase subunit (COG0107; EC 4.3.2.10): MMAR10_RS08360 (WP_011643550.1, 255 aa)
  5-[(5-phospho-1-deoxy-D-ribulos-1-ylimino)methylamino]-1-(5-phospho-beta-D-ribosyl)imidazole-4-carboxamide + L-glutamine = D-erythro-1-(imidazol-4-yl)glycerol 3-phosphate + 5-amino-1-(5-phospho-beta-D-ribosyl)imidazole-4-carboxamide + L-glutamate + H(+)
- HisH, Imidazole glycerol-phosphate synthase, glutamine amidotransferase subunit (COG0118; EC 4.3.2.10): MMAR10_RS08370 (WP_011643552.1, 198 aa)
  5-[(5-phospho-1-deoxy-D-ribulos-1-ylimino)methylamino]-1-(5-phospho-beta-D-ribosyl)imidazole-4-carboxamide + L-glutamine = D-erythro-1-(imidazol-4-yl)glycerol 3-phosphate + 5-amino-1-(5-phospho-beta-D-ribosyl)imidazole-4-carboxamide + L-glutamate + H(+)
- HisB2, Imidazole glycerol-phosphate dehydratase (COG0131; EC 4.2.1.19): MMAR10_RS08375 (WP_011643553.1, 631 aa)
  D-erythro-1-(imidazol-4-yl)glycerol 3-phosphate = 3-(imidazol-4-yl)-2-oxopropyl phosphate + H2O
- HisD, Histidinol dehydrogenase (COG0141; EC 1.1.1.23): MMAR10_RS08375 (WP_011643553.1, 631 aa)
  L-histidinol + 2 NAD(+) + H2O = L-histidine + 2 NADH + 3 H(+)
Not found in this genome: HisB1/GmhB (COG0241), HIS2 (COG1387)

Pathway or system: Histidine biosynthesis.
